Organism: Physcomitrium patens
Source: MapMan bin assignment (MapMan store resource 542)

Genes assigned to this bin (3):
- pp3c14_8980v3.1
- pp3c16_18150v3.1
- pp3c1_8580v3.1

MapMan bin: Solute transport > carrier-mediated transport > APC superfamily > borate transporter (BOR)
Identifier: 24.2.3.6
Parent bin: Solute transport > carrier-mediated transport > APC superfamily
